A KEGG organism pathway
Organism: Janthinobacterium lividum (Prokaryotes > Bacteria > Betaproteobacteria > Janthinobacterium)
Derived from the reference map by orthology, which does not show that the pathway is active here.

[Reactions]
- Daidzin => Daidzein. Daidzin + H2O <=> Daidzein + beta-D-Glucose (R13051, EC 3.2.1.21). Catalysed by beta-glucosidase: G3257_17505; beta-glucosidase: G3257_08090.
- Genistin => Genistein. Genistin + H2O <=> Genistein + beta-D-Glucose (R13052, EC 3.2.1.21). Catalysed by beta-glucosidase: G3257_17505; beta-glucosidase: G3257_08090.
- Isoquercitrin => Quercetin. Isoquercitrin + H2O <=> Quercetin + beta-D-Glucose (R13065, EC 3.2.1.21). Catalysed by beta-glucosidase: G3257_17505; beta-glucosidase: G3257_08090.
- Naringenin 7-O-beta-D-glucoside => Naringenin. Naringenin 7-O-beta-D-glucoside + H2O <=> Naringenin + beta-D-Glucose (R13081, EC 3.2.1.21). Catalysed by beta-glucosidase: G3257_17505; beta-glucosidase: G3257_08090.

The pathway described above: Degradation of flavonoids - Janthinobacterium lividum
KEGG pathway jlv00946
Class: Metabolism > Biosynthesis of other secondary metabolites
